Pentose phosphate pathway - Devosia salina
KEGG pathway dsal00030
Organism: Devosia salina (Prokaryotes > Bacteria > Alphaproteobacteria > Devosia)
Derived from the reference map by orthology, which does not show that the pathway is active here.
Class: Metabolism > Carbohydrate metabolism

Pentose phosphate pathway (Pentose phosphate cycle) (module M00004, complete in this genome)
(1) beta-D-Glucose 6-phosphate => D-Glucono-1,5-lactone 6-phosphate. beta-D-Glucose 6-phosphate + NADP+ <=> D-Glucono-1,5-lactone 6-phosphate + NADPH + H+ (R02736, EC 1.1.1.363, 1.1.1.49). Catalysed by glucose-6-phosphate 1-dehydrogenase: zwf (K1X15_02815). Alternatively: beta-D-Glucose 6-phosphate + NAD+ <=> D-Glucono-1,5-lactone 6-phosphate + NADH + H+ (R10907, EC 1.1.1.363). Catalysed by glucose-6-phosphate 1-dehydrogenase: zwf.
(2) D-Glucono-1,5-lactone 6-phosphate => 6-Phospho-D-gluconate. D-Glucono-1,5-lactone 6-phosphate + H2O <=> 6-Phospho-D-gluconate (R02035, EC 3.1.1.31). Catalysed by 6-phosphogluconolactonase: pgl (K1X15_02820).
(3) 6-Phospho-D-gluconate => D-Ribulose 5-phosphate. 6-Phospho-D-gluconate + NADP+ <=> D-Ribulose 5-phosphate + CO2 + NADPH + H+ (R01528, EC 1.1.1.44). Catalysed by 6-phosphogluconate dehydrogenase: gndA (K1X15_10685). Alternatively: 6-Phospho-D-gluconate + NAD+ <=> D-Ribulose 5-phosphate + CO2 + NADH + H+ (R10221, EC 1.1.1.343). Catalysed by 6-phosphogluconate dehydrogenase: gndA.
(4) D-Ribulose 5-phosphate <=> D-Xylulose 5-phosphate (R01529, EC 5.1.3.1). Catalysed by ribulose-phosphate 3-epimerase: rpe (K1X15_11165).
(5) From the product of step 3: D-Ribulose 5-phosphate <=> D-Ribose 5-phosphate. D-Ribose 5-phosphate <=> D-Ribulose 5-phosphate (R01056, EC 5.3.1.6). Catalysed by ribose 5-phosphate isomerase A: rpiA (K1X15_05340).
(6) D-Ribose 5-phosphate + D-Xylulose 5-phosphate <=> Sedoheptulose 7-phosphate + D-Glyceraldehyde 3-phosphate. Sedoheptulose 7-phosphate + D-Glyceraldehyde 3-phosphate <=> D-Ribose 5-phosphate + D-Xylulose 5-phosphate (R01641, EC 2.2.1.1). Catalysed by transketolase: tkt (K1X15_16115).
(7) Sedoheptulose 7-phosphate + D-Glyceraldehyde 3-phosphate <=> D-Erythrose 4-phosphate + D-Fructose 6-phosphate (R08575, EC 2.2.1.2). Catalysed by transaldolase: fsa (K1X15_02500).
(8) D-Erythrose 4-phosphate + D-Xylulose 5-phosphate <=> D-Fructose 6-phosphate + D-Glyceraldehyde 3-phosphate. D-Fructose 6-phosphate + D-Glyceraldehyde 3-phosphate <=> D-Erythrose 4-phosphate + D-Xylulose 5-phosphate (R01067, EC 2.2.1.1). Catalysed by transketolase: tkt.
(9) D-Fructose 6-phosphate <=> alpha-D-Glucose 6-phosphate. alpha-D-Glucose 6-phosphate <=> D-Fructose 6-phosphate (R13199, EC 5.3.1.9). Catalysed by glucose-6-phosphate isomerase: pgi (K1X15_09155).
(10) alpha-D-Glucose 6-phosphate <=> beta-D-Glucose 6-phosphate (R02739, EC 5.3.1.9). Catalysed by glucose-6-phosphate isomerase: pgi.

Entner-Doudoroff pathway, glucose-6P => glyceraldehyde-3P + pyruvate (module M00008, complete in this genome)
(1) beta-D-Glucose 6-phosphate => D-Glucono-1,5-lactone 6-phosphate. Reaction R02736 (zwf), as in step 1 of module M00004.
(2) D-Glucono-1,5-lactone 6-phosphate => 6-Phospho-D-gluconate. Reaction R02035 (pgl), as in step 2 of module M00004.
(3) 6-Phospho-D-gluconate => 2-Dehydro-3-deoxy-6-phospho-D-gluconate. 6-Phospho-D-gluconate <=> 2-Dehydro-3-deoxy-6-phospho-D-gluconate + H2O (R02036, EC 4.2.1.12). Catalysed by phosphogluconate dehydratase: edd (K1X15_02825).
(4) 2-Dehydro-3-deoxy-6-phospho-D-gluconate <=> D-Glyceraldehyde 3-phosphate + Pyruvate (R05605, EC 4.1.2.14). Catalysed by 2-dehydro-3-deoxyphosphogluconate aldolase / (4S)-4-hydroxy-2-oxoglutarate aldolase: eda (K1X15_17430).

Further reactions
  D-Fructose 1,6-bisphosphate <=> D-Glyceraldehyde 3-phosphate. D-Fructose 1,6-bisphosphate <=> Glycerone phosphate + D-Glyceraldehyde 3-phosphate (R01068, EC 4.1.2.13). Catalysed by fructose-bisphosphate aldolase, class I: K1X15_16140.
  D-Ribose 5-phosphate <=> 5-Phospho-alpha-D-ribose 1-diphosphate. ATP + D-Ribose 5-phosphate <=> AMP + 5-Phospho-alpha-D-ribose 1-diphosphate (R01049, EC 2.7.6.1). Catalysed by ribose-phosphate pyrophosphokinase: prs (K1X15_07160), K1X15_08430, K1X15_14365.
  2-Dehydro-3-deoxy-D-gluconate => 2-Dehydro-3-deoxy-6-phospho-D-gluconate. ATP + 2-Dehydro-3-deoxy-D-gluconate <=> ADP + 2-Dehydro-3-deoxy-6-phospho-D-gluconate (R01541, EC 2.7.1.45). Catalysed by 2-dehydro-3-deoxygluconokinase: K1X15_13850.
  D-Xylulose 5-phosphate => D-Glyceraldehyde 3-phosphate. D-Xylulose 5-phosphate + Orthophosphate <=> Acetyl phosphate + D-Glyceraldehyde 3-phosphate + H2O (R01621, EC 4.1.2.9). Catalysed by xylulose-5-phosphate/fructose-6-phosphate phosphoketolase: K1X15_04055.
  D-Fructose 1,6-bisphosphate => D-Fructose 6-phosphate. D-Fructose 1,6-bisphosphate + H2O <=> D-Fructose 6-phosphate + Orthophosphate (R00762, EC 3.1.3.11). Catalysed by fructose-1,6-bisphosphatase I: K1X15_05485; fructose-1,6-bisphosphatase II / sedoheptulose-1,7-bisphosphatase: glpX (K1X15_06620).
  alpha-D-Glucose 6-phosphate <=> beta-D-Fructose 6-phosphate (R02740, EC 5.3.1.9). Catalysed by glucose-6-phosphate isomerase: pgi.
  D-Gluconic acid => 6-Phospho-D-gluconate. ATP + D-Gluconic acid <=> ADP + 6-Phospho-D-gluconate (R01737, EC 2.7.1.12). Catalysed by gluconokinase: K1X15_10700.
  D-Glycerate => 2-Phospho-D-glycerate. D-Glycerate + ATP <=> 2-Phospho-D-glycerate + ADP (R08572, EC 2.7.1.165). Catalysed by glycerate 2-kinase: K1X15_00630.
  D-Glucono-1,5-lactone => D-Gluconic acid. D-Glucono-1,5-lactone + H2O <=> D-Gluconic acid (R01519, EC 3.1.1.17). Catalysed by gluconolactonase: K1X15_02275.
  D-Ribose <=> D-Ribose 5-phosphate. ATP + D-Ribose <=> ADP + D-Ribose 5-phosphate (R01051, EC 2.7.1.15). Catalysed by ribokinase: K1X15_21085.
  alpha-D-Ribose 1-phosphate <=> D-Ribose 5-phosphate (R01057, EC 5.4.2.2, 5.4.2.7). Catalysed by phosphoglucomutase: K1X15_12550; phosphopentomutase: K1X15_01970.
  2-Deoxy-D-ribose 1-phosphate <=> 2-Deoxy-D-ribose 5-phosphate (R02749, EC 5.4.2.7). Catalysed by phosphopentomutase: K1X15_01970.
  2-Deoxy-D-ribose 5-phosphate <=> D-Glyceraldehyde 3-phosphate. 2-Deoxy-D-ribose 5-phosphate <=> D-Glyceraldehyde 3-phosphate + Acetaldehyde (R01066, EC 4.1.2.4). Catalysed by deoxyribose-phosphate aldolase: deoC (K1X15_01955).
  Deoxyribose <=> 2-Deoxy-D-ribose 5-phosphate. 2-Deoxy-D-ribose 5-phosphate + ADP <=> Deoxyribose + ATP (R02750, EC 2.7.1.15). Catalysed by ribokinase: K1X15_21085.
  D-Glucose => D-Glucono-1,5-lactone. D-Glucose + Ubiquinone <=> D-Glucono-1,5-lactone + Ubiquinol (R06620, EC 1.1.5.2). Catalysed by quinoprotein glucose dehydrogenase: K1X15_03945, K1X15_10135.
  D-Ribose 1,5-bisphosphate => 5-Phospho-alpha-D-ribose 1-diphosphate. D-Ribose 1,5-bisphosphate + ATP <=> 5-Phospho-alpha-D-ribose 1-diphosphate + ADP (R06836, EC 2.7.4.23). Catalysed by ribose 1,5-bisphosphokinase: phnN (K1X15_16850), phnN (K1X15_00645).

Modules complete in this genome
  Glucuronate degradation, glucuronate => pyruvate + glyceraldehyde-3P (M00061)
  Pentose phosphate pathway (Pentose phosphate cycle) (M00004)
  PRPP biosynthesis, ribose-5P => PRPP (M00005)
  Pentose phosphate pathway, oxidative phase, glucose-6P => ribulose-5P (M00006)
  Pentose phosphate pathway, non-oxidative phase, fructose-6P => ribose-5P (M00007)
  Entner-Doudoroff pathway, glucose-6P => glyceraldehyde-3P + pyruvate (M00008)
